One subsystem of EMBL GEMs Salisediminibacterium haloalkalitolerans 10nlg, a genome-scale metabolic model of Salisediminibacterium haloalkalitolerans 10nlg: 9 reactions and 8 genes.
The model file names no subsystems; reactions are grouped by the subsystem or pathway that their identifiers have in BiGG, VMH, KEGG or MetaCyc, so a group may be only a fragment of its pathway.

- D-Glucose 6-phosphate <=> Beta D glucose 6 phosphate in the cytosol. Glucose 6 phosphate isomerase (EC 5.3.1.9), encoded by WP_093073214.1.
- 6-Phospho-D-gluconate + Nicotinamide adenine dinucleotide phosphate => CO2 + Nicotinamide adenine dinucleotide phosphate - reduced + D-Ribulose 5-phosphate in the cytosol. Phosphogluconate dehydrogenase (EC 1.1.1.44), encoded by WP_093074680.1.
- D-Ribulose 5-phosphate <=> D-Xylulose 5-phosphate in the cytosol. Ribulose 5-phosphate 3-epimerase (EC 5.1.3.1), encoded by WP_093071755.1.
- Alpha-D-Ribose 5-phosphate + D-Xylulose 5-phosphate <=> Glyceraldehyde 3-phosphate + Sedoheptulose 7-phosphate in the cytosol. Transketolase (EC 2.2.1.1), encoded by WP_093074404.1.
- Glyceraldehyde 3-phosphate + Sedoheptulose 7-phosphate <=> D-Erythrose 4-phosphate + D-Fructose 6-phosphate in the cytosol. Transaldolase (EC 2.2.1.2), encoded by WP_093071990.1.
- Sedoheptulose 1,7-bisphosphate <=> Dihydroxyacetone phosphate + D-Erythrose 4-phosphate in the cytosol. Sedoheptulose 1,7-bisphosphate D-glyceraldehyde-3-phosphate-lyase (EC 4.1.2.13), no gene assigned.
- D-Erythrose 4-phosphate + D-Xylulose 5-phosphate <=> D-Fructose 6-phosphate + Glyceraldehyde 3-phosphate in the cytosol. Transketolase (EC 2.2.1.1), encoded by WP_093074404.1.
- ATP + Sedoheptulose 7-phosphate => ADP + H+ + Sedoheptulose 1,7-bisphosphate in the cytosol. Phosphofructokinase (s7p) (EC 2.7.1.11), encoded by WP_093074690.1.
- Alpha-D-Ribose 5-phosphate <=> D-Ribulose 5-phosphate in the cytosol. Ribose-5-phosphate isomerase (EC 5.3.1.6), encoded by WP_093071916.1 or WP_093071978.1.

Subsystem: Pentose phosphate pathway